7,8-dihydroneopterin triphosphate biosynthesis in Tolypocladium paradoxum

Class: Cofactor biosynthesis. Proteins placed by automatic annotation (unreviewed entries).

Sub-pathway: 7,8-dihydroneopterin triphosphate from GTP
Step 1 of 1: GTP cyclohydrolase I (EC 3.5.4.16). Genes: TPAR_06012 (A0A2S4KUC5)
  GTP + H2O = 7,8-dihydroneopterin 3'-triphosphate + formate + H(+) [RHEA:17473]
